ccrgem Chondrus 1.3: benzoate biosynthesis III (CoA-dependent, non-beta-oxidative)
Organism: Chondrus crispus
3 reactions.

reaction | equation | compartment | EC | gene rule | PMID
RXN-2002 | (E)-cinnamoyl-CoA + H2O -> 3-hydroxy-3-phenylpropanoyl-CoA | cytosol | - | - | -
RXN-11278 | 3-hydroxy-3-phenylpropanoyl-CoA -> acetyl-CoA + benzaldehyde | cytosol | - | - | -
BENZALDEHYDE-DEHYDROGENASE-NAD+-RXN: Benzaldehyde:NAD+ oxidoreductase | NAD+ + H2O + benzaldehyde <-> benzoate + NADH + 2 H+ | cytosol | - | - | -